Oxidative stress response
Canis familiaris pathway, WikiPathways WP408
This pathway was inferred from Homo sapiens pathway WP408.gpml (WP408_r137012) with a 84.0% conversion rate.
Classified as: oxidative stress response pathway

Oxidative stress represents an imbalance between the production and manifestation of reactive oxygen species and a biological system's ability to readily detoxify the reactive intermediates or to repair the resulting damage. Disturbances in the normal redox state of tissues can cause toxic effects through the production of peroxides and free radicals that damage all components of the cell, including proteins, lipids, and DNA. Some reactive oxidative species can even act as messengers through a phenomenon called redox signaling.
In humans, oxidative stress is involved in many diseases. Examples include sickle cell disease,[1] atherosclerosis, Parkinson's disease, heart failure, myocardial infarction, Alzheimer's disease, schizophrenia, bipolar disorder, fragile X syndrome[2] and chronic fatigue syndrome, but short-term oxidative stress may also be important in prevention of aging by induction of a process named mitohormesis.[3] Reactive oxygen species can be beneficial, as they are used by the immune system as a way to attack and kill pathogens.
Source: Wikipedia

Proteins on this pathway have targeted assays available via the CPTAC Assay Portal

Steps of the pathway:
- NOX4 -> Reactive oxygen species
- Reactive oxygen species -> (MAPK10, MAPK14)
- Reactive oxygen species -> Adaptive response
- (MAPK10, MAPK14) -> Activation
- Activation -> (SP1, NFKB1, NFE2L2)
- Activation -> (FOS, JUNB)
- (SP1, NFKB1, NFE2L2) -> (HMOX1, GPX1, GPX3, UGT1A6, NQO1)
- (FOS, JUNB) -> (SP1, NFKB1, NFE2L2) (dashed line)
- (FOS, JUNB) -> (HMOX1, GPX1, GPX3, UGT1A6, NQO1) (dashed line)
- Adaptive response -> Activation
- Adaptive response -> Repression of ROS- producing systems
- Repression of ROS- producing systems -| (XDH, MAOA)
- Repression of ROS- producing systems -> NFIX
- (XDH, MAOA) -> Reactive oxygen species
- NFIX -> CYP1A1
- NOX5 -> Reactive oxygen species

Also drawn, without a connecting line: (MT1X, GCLC, TXNRD2, CAT, TXNRD1, TXN2); (MGST1, SOD2, GSTT2, SOD3, GSR, SOD1); NOX1; CYBB; NOX3

Gene products (31): MGST1, SP1, SOD2, NFKB1, NFIX, NOX1, MAPK10, NFE2L2, GCLC, HMOX1, MAPK14, TXNRD2, FOS, CAT, CYP1A1, JUNB, SOD3, GPX1, NOX4, XDH, TXNRD1, GPX3, UGT1A6, MAOA, GSR, TXN2, NQO1, SOD1, CYBB, NOX3, NOX5

Small molecules: Reactive oxygen species

Diagram labels: Inhibition of oxidases; Stress-regulated MAP kinase; TF activation; Immediate-early gene induction; Induction of antioxidant genes; TF inhibition; Repression
References:
- Morel Y et al. (1999) Repression of gene expression by oxidative stress. Biochem J. PMID 10477257